MapMan bin: Cell division > cell cycle organisation > cell cycle control > CYCLIN-dependent protein kinase complex > scaffolding component CKS
Species: Cucumis sativus
Database: MapMan bin assignment (MapMan store resource 536)
Identifier: 13.2.1.2.8
Parent bin: Cell division > cell cycle organisation > cell cycle control > CYCLIN-dependent protein kinase complex

Genes assigned to this bin (2):
- csav3_1g014150
- csav3_6g014430
